Galactose metabolism - Brevibacterium aurantiacum
KEGG pathway blin00052
Organism: Brevibacterium aurantiacum (Prokaryotes > Bacteria > Actinomycetota > Brevibacterium)
Genes are placed on KEGG's reference pathway by orthology. The organism may not use every step.
Class: Metabolism > Carbohydrate metabolism

## Galactose degradation, Leloir pathway, galactose => alpha-D-glucose-1P (module M00632, complete in this genome)
1) D-Galactose <=> alpha-D-Galactose (R10619, EC 5.1.3.3). Catalysed by aldose 1-epimerase: BLSMQ_2625.
2) alpha-D-Galactose => alpha-D-Galactose 1-phosphate. ATP + alpha-D-Galactose <=> ADP + alpha-D-Galactose 1-phosphate (R01092, EC 2.7.1.6). Catalysed by galactokinase: BLSMQ_2623.
3) alpha-D-Galactose 1-phosphate + UDP-glucose <=> UDP-alpha-D-galactose + D-Glucose 1-phosphate. UDP-glucose + alpha-D-Galactose 1-phosphate <=> D-Glucose 1-phosphate + UDP-alpha-D-galactose (R00955, EC 2.7.7.12). Catalysed by UDPglucose--hexose-1-phosphate uridylyltransferase: BLSMQ_2624.
4) UDP-alpha-D-galactose <=> UDP-glucose. UDP-glucose <=> UDP-alpha-D-galactose (R00291, EC 5.1.3.2). Catalysed by UDP-glucose 4-epimerase: BLSMQ_3056.

## Further reactions
  D-Tagatose 6-phosphate <=> D-Tagatose 1,6-bisphosphate. D-Tagatose 6-phosphate + ATP <=> D-Tagatose 1,6-bisphosphate + ADP (R03236, EC 2.7.1.11). Catalysed by ATP-dependent phosphofructokinase / diphosphate-dependent phosphofructokinase: BLSMQ_1212.
  alpha-D-Glucose <=> alpha-D-Glucose 6-phosphate. ATP + alpha-D-Glucose <=> ADP + alpha-D-Glucose 6-phosphate (R01786, EC 2.7.1.2). Catalysed by glucokinase: BLSMQ_0601.
  D-Glucose 1-phosphate <=> UDP-glucose. UTP + D-Glucose 1-phosphate <=> Diphosphate + UDP-glucose (R00289, EC 2.7.7.9). Catalysed by UTP--glucose-1-phosphate uridylyltransferase: BLSMQ_3202.
  D-Glucose 1-phosphate <=> alpha-D-Glucose 6-phosphate (R00959, EC 5.4.2.2). Catalysed by phosphoglucomutase: BLSMQ_0480.

## Modules complete in this genome
  Galactose degradation, Leloir pathway, galactose => alpha-D-glucose-1P (M00632)
  UDP-Gal biosynthesis, Gal => UDP-Gal (M00554)
